Organism: Prunus mume
Source: PlantRegMap
Method: promoter motif matches that lie in conserved elements or pass the FunTFBS conservation filter

Targets with a functional binding site (FunTFBS) (17):
LOC103342652, LOC103320003, LOC103339483, LOC103344579, LOC103319174, LOC103322052, LOC103341933, LOC103337694, LOC103319860, LOC103341540, LOC103343935, LOC107880961, LOC103324261, LOC103322005, LOC107880789, LOC103336079, LOC103318829

Targets with a motif in a conserved element (98):
LOC103318678 LOC103319111 LOC103319151 LOC103319284 LOC103319650 LOC103320075 LOC103320117 LOC103320736 LOC103321009 LOC103321555 LOC103321786 LOC103322013 LOC103322428 LOC103322430 LOC103323022 LOC103323408 LOC103323486 LOC103324213 LOC103324802 LOC103324899 LOC103325363 LOC103325433 LOC103325634 LOC103326183 LOC103326380
LOC103327287 LOC103327289 LOC103327732 LOC103328344 LOC103328825 LOC103329395 LOC103329564 LOC103329748 LOC103330086 LOC103330374 LOC103330705 LOC103330816 LOC103331242 LOC103331712 LOC103332034 LOC103332259 LOC103332788 LOC103332868 LOC103333278 LOC103333364 LOC103333600 LOC103333622 LOC103333734 LOC103334679 LOC103335139
LOC103335501 LOC103335521 LOC103335629 LOC103335737 LOC103336186 LOC103337444 LOC103337492 LOC103337667 LOC103337871 LOC103337951 LOC103338193 LOC103338435 LOC103338718 LOC103338886 LOC103338900 LOC103339007 LOC103339154 LOC103339549 LOC103339972 LOC103339982 LOC103340044 LOC103340181 LOC103340359 LOC103340633 LOC103340742
LOC103341087 LOC103341157 LOC103341184 LOC103341999 LOC103342406 LOC103342529 LOC103342769 LOC103342783 LOC103342799 LOC103343355 LOC103343955 LOC103344065 LOC103344582 LOC107880524 LOC107881244 LOC107881478 petB psbH psbN psbT rps3 trnG-GCC trnS-GCU

Regulon: LOC103321524 targets
Product: putative WRKY transcription factor 3
